Pathway: Pantothenate and CoA biosynthesis - Ovis aries (sheep)
KEGG pathway oas00770
Organism: Ovis aries (sheep) (Eukaryotes > Animals > Mammals > Artiodactyla)
Genes are placed on KEGG's reference pathway by orthology. The organism may not use every step.
Class: Metabolism > Metabolism of cofactors and vitamins

Coenzyme A biosynthesis, pantothenate => CoA (module M00120, complete in this genome)
1) Pantothenate => D-4'-Phosphopantothenate. ATP + Pantothenate <=> ADP + D-4'-Phosphopantothenate (R03018, EC 2.7.1.33). Catalysed by type II pantothenate kinase: PANK2 (100217410), PANK3 (101103923), PANK1 (101122150).
2) D-4'-Phosphopantothenate => (R)-4'-Phosphopantothenoyl-L-cysteine. ATP + D-4'-Phosphopantothenate + L-Cysteine <=> AMP + Diphosphate + (R)-4'-Phosphopantothenoyl-L-cysteine (R04230, EC 6.3.2.51). Catalysed by phosphopantothenate---cysteine ligase (ATP): PPCS (100145879).
3) (R)-4'-Phosphopantothenoyl-L-cysteine => Pantetheine 4'-phosphate. (R)-4'-Phosphopantothenoyl-L-cysteine <=> Pantetheine 4'-phosphate + CO2 (R03269, EC 4.1.1.36). Catalysed by phosphopantothenoylcysteine decarboxylase: PPCDC (101107138).
4) Pantetheine 4'-phosphate <=> Dephospho-CoA. ATP + Pantetheine 4'-phosphate <=> Diphosphate + Dephospho-CoA (R03035, EC 2.7.7.3). Catalysed by phosphopantetheine adenylyltransferase / dephospho-CoA kinase: COASY (101102655).
5) Dephospho-CoA => CoA. ATP + Dephospho-CoA <=> ADP + CoA (R00130, EC 2.7.1.24). Catalysed by phosphopantetheine adenylyltransferase / dephospho-CoA kinase: COASY.

Pyrimidine degradation, uracil => beta-alanine, thymine => 3-aminoisobutanoate (module M00046, complete in this genome)
1) Uracil <=> 5,6-Dihydrouracil. 5,6-Dihydrouracil + NADP+ <=> Uracil + NADPH + H+ (R00978, EC 1.3.1.2). Catalysed by dihydropyrimidine dehydrogenase (NADP+): DPYD (101109311).
2) 5,6-Dihydrouracil => 3-Ureidopropionate. 5,6-Dihydrouracil + H2O <=> 3-Ureidopropionate (R02269, EC 3.5.2.2). Catalysed by dihydropyrimidinase: DPYS (101102070).
3) 3-Ureidopropionate => beta-Alanine. 3-Ureidopropionate + H2O <=> beta-Alanine + CO2 + Ammonia (R00905, EC 3.5.1.6). Catalysed by beta-ureidopropionase: UPB1 (101119507).
4) New starting compound: Thymine => (R)-5,6-Dihydrothymine. (R)-5,6-Dihydrothymine + NADP+ <=> Thymine + NADPH + H+ (R01415, EC 1.3.1.2). Catalysed by dihydropyrimidine dehydrogenase (NADP+): DPYD.
5) (R)-5,6-Dihydrothymine => (R)-3-Ureidoisobutyrate. (R)-5,6-Dihydrothymine + H2O <=> (R)-3-Ureidoisobutyrate (R03055, EC 3.5.2.2). Catalysed by dihydropyrimidinase: DPYS.
6) (R)-3-Ureidoisobutyrate => (R)-3-Amino-2-methylpropanoate. (R)-3-Ureidoisobutyrate + H2O <=> (R)-3-Amino-2-methylpropanoate + CO2 + Ammonia (R04666, EC 3.5.1.6). Catalysed by beta-ureidopropionase: UPB1.

Further reactions
* L-Valine <=> 3-Methyl-2-oxobutanoic acid. L-Valine + 2-Oxoglutarate <=> 3-Methyl-2-oxobutanoic acid + L-Glutamate (R01214, EC 2.6.1.42). Catalysed by branched-chain amino acid aminotransferase: BCAT2 (443450), BCAT1 (443485).
* L-Aspartate => beta-Alanine. L-Aspartate <=> beta-Alanine + CO2 (R00489, EC 4.1.1.11). Catalysed by sulfinoalanine decarboxylase / aspartate 1-decarboxylase: CSAD (101106670), GADL1 (101110627).
* 3-Aminopropanal => beta-Alanine. 3-Aminopropanal + NAD+ + H2O <=> beta-Alanine + NADH + H+ (R00904, EC 1.2.1.3). Catalysed by aldehyde dehydrogenase (NAD+): ALDH1B1 (101105060), ALDH16A1 (101111900), ALDH2 (101116511), ALDH3A2 (101118798).
* Pantetheine 4'-phosphate <=> Dephospho-CoA. Dephospho-CoA + H2O <=> Pantetheine 4'-phosphate + AMP (R03036, EC 3.6.1.9). Catalysed by ectonucleotide pyrophosphatase/phosphodiesterase family member 1/3: ENPP3 (101122795), ENPP1 (101123048).
* CoA + Apo-[acyl-carrier protein] => Acyl-carrier protein + Adenosine 3',5'-bisphosphate. CoA + Apo-[acyl-carrier protein] <=> Adenosine 3',5'-bisphosphate + Acyl-carrier protein (R01625, EC 2.7.8.-). Catalysed by 4'-phosphopantetheinyl transferase: AASDHPPT (101115306).
* Pantetheine => Pantetheine 4'-phosphate. ATP + Pantetheine <=> ADP + Pantetheine 4'-phosphate (R02971, EC 2.7.1.33). Catalysed by type II pantothenate kinase: PANK2, PANK3, PANK1.
* Pantetheine => Pantothenate. Pantetheine + H2O <=> Pantothenate + Cysteamine (R02973, EC 3.5.1.92). Catalysed by pantetheine hydrolase: VNN1 (101105005), VNN2 (101105417).
* N-((R)-Pantothenoyl)-L-cysteine => (R)-4'-Phosphopantothenoyl-L-cysteine. ATP + N-((R)-Pantothenoyl)-L-cysteine <=> ADP + (R)-4'-Phosphopantothenoyl-L-cysteine (R04391, EC 2.7.1.33). Catalysed by type II pantothenate kinase: PANK2, PANK3, PANK1.

Modules complete in this genome
* Pyrimidine degradation, uracil => beta-alanine, thymine => 3-aminoisobutanoate (M00046)
* Coenzyme A biosynthesis, pantothenate => CoA (M00120)
